Beta-ketoadipate pathway in Klebsiella pneumoniae IS43

Class: Aromatic compound metabolism. Proteins placed by automatic annotation (unreviewed entries).

Sub-pathway: 5-oxo-4,5-dihydro-2-furylacetate from catechol
Step 3 of 3: muconolactone Delta-isomerase (EC 5.3.3.4). Genes: W1DDA7
  (S)-muconolactone = (4,5-dihydro-5-oxofuran-2-yl)-acetate [RHEA:12348]
